MapMan bin: Secondary metabolism > terpenoids > terpene biosynthesis
Species: Medicago truncatula
Database: MapMan bin assignment (PLAZA 5.0)
Identifier: 9.1.4
Parent bin: Secondary metabolism > terpenoids
Child terms with annotated genes: Secondary metabolism > terpenoids > terpene biosynthesis > isopentenyl phosphate kinase (1); Secondary metabolism > terpenoids > terpene biosynthesis > mono-/sesquiterpene-/diterpene synthase (37); Secondary metabolism > terpenoids > terpene biosynthesis > triterpenoid synthase (16)

Secondary metabolism > terpenoids > terpene biosynthesis > isopentenyl phosphate kinase (1):
Medtr5g042980

Secondary metabolism > terpenoids > terpene biosynthesis > mono-/sesquiterpene-/diterpene synthase (37):
- Medtr2g010960
- Medtr2g012870
- Medtr2g012900
- Medtr2g064425
- Medtr2g065450
- Medtr2g081980
- Medtr2g082010
- Medtr2g082050
- Medtr2g082060
- Medtr2g089120
- Medtr2g089130
- Medtr3g052120
- Medtr3g063120
- Medtr3g063140
- Medtr3g063160
- Medtr3g063170
- Medtr3g464190
- Medtr3g465090
- Medtr4g019550
- Medtr4g045810
- Medtr4g048460
- Medtr4g081460
- Medtr4g092010
- Medtr4g092020
- Medtr5g062230
- Medtr5g073200
- Medtr5g073260
- Medtr5g094530
- Medtr5g094620
- Medtr6g008560
- Medtr6g039440
- Medtr6g064980
- Medtr6g065040
- Medtr7g010710
- Medtr7g050990
- Medtr8g007515
- Medtr8g057020

Secondary metabolism > terpenoids > terpene biosynthesis > triterpenoid synthase (16):
- Medtr0013s0230
- Medtr3g436160
- Medtr4g005190
- Medtr4g005270
- Medtr5g008810
- Medtr6g034985
- Medtr6g035010
- Medtr6g088140
- Medtr6g093100
- Medtr6g093180
- Medtr7g034535
- Medtr7g062020
- Medtr8g016940
- Medtr8g016960
- Medtr8g016975
- Medtr8g017020
